Pathway: Homologous recombination - Camelus bactrianus (Bactrian camel)
KEGG pathway cbai03440
Organism: Camelus bactrianus (Bactrian camel) (Eukaryotes > Animals > Mammals > Artiodactyla)
Projected from a reference pathway through KEGG orthologs, so not all of it need apply to this organism.
Class: Genetic Information Processing > Replication and repair

Interactions and regulation (reference wiring, genes placed by orthology)
  ATM phosphorylates BRCA1.
  BRCA1 binds BRIP1, BARD1, RBBP8, PALB2 and ABRAXAS1.
  BRCA1 is linked to BRCA2 (relation type not given).
  RBBP8 binds MRE11.
  BRIP1 binds TOPBP1.
  PALB2 binds BRCA2.
  RAD50 binds MRE11 and RBBP8.
  RAD50 is linked to NBN (relation type not given).
  BABAM1 binds BABAM2, BRCC3 and ABRAXAS1.
  BABAM1 is linked to UIMC1 (relation type not given).
  SYCP3/105062788 [SYCP3]/105062789 [SYCP3] inhibits BRCA2.

Genes
  PNPT1 (105066519): polyribonucleotide nucleotidyltransferase 1, mitochondrial [K00962; EC 2.7.7.8]
  CDK1 (105071301): cyclin-dependent kinase 1 isoform X1 [K02087; EC 2.7.11.22, 2.7.11.23]
  CDK2 (105075910): cyclin-dependent kinase 2 isoform X1 [K02206; EC 2.7.11.22]
  MCM5 (105061923): DNA replication licensing factor MCM5 [K02209; EC 5.6.2.3]
  MCM7 (105070594): DNA replication licensing factor MCM7 isoform X1 [K02210; EC 5.6.2.3]
  MCM4 (105063649): DNA replication licensing factor MCM4 [K02212; EC 5.6.2.3]
  CHEK1 (105074175): serine/threonine-protein kinase Chk1 [K02216; EC 2.7.11.1]
  POLD1 (105062663): DNA polymerase delta catalytic subunit [K02327; EC 2.7.7.7]
  POLD2 (105080541): DNA polymerase delta subunit 2 [K02328]
  MCM2 (105074003): DNA replication licensing factor MCM2 [K02540; EC 5.6.2.3]
  MCM3 (105083863): DNA replication licensing factor MCM3 isoform X1 [K02541; EC 5.6.2.3]
  MCM6 (105083392): LOW QUALITY PROTEIN: DNA replication licensing factor MCM6 [K02542; EC 5.6.2.3]
  RAD1 (105069425): cell cycle checkpoint protein RAD1 [K02830; EC 3.1.11.2]
  SSBP1 (105063012): single-stranded DNA-binding protein, mitochondrial isoform X1 [K03111]
  TOP3B (105069348): DNA topoisomerase 3-beta-1 [K03165; EC 5.6.2.1]
  TOP3A (105083361): DNA topoisomerase 3-alpha [K03165; EC 5.6.2.1]
  POLD3 (105083317): DNA polymerase delta subunit 3 [K03504]
  POLD4 (105070329): DNA polymerase delta subunit 4 [K03505]
  TP53 (105077515): cellular tumor antigen p53 [K04451]
  RAD51 (105076904): DNA repair protein RAD51 homolog 1 [K04482]
  ATM (105080329): serine-protein kinase ATM [K04728; EC 2.7.11.1]
  ATR (105066817): serine/threonine-protein kinase ATR [K06640; EC 2.7.11.1]
  CHEK2 (105066046): LOW QUALITY PROTEIN: serine/threonine-protein kinase Chk2 [K06641; EC 2.7.11.1]
  RAD17 (105064408): cell cycle checkpoint protein [K06662]
  RPA1 (105071507): replication protein A 70 kDa DNA-binding subunit [K07466]
  MLH1 (105061720): LOW QUALITY PROTEIN: DNA mismatch repair protein Mlh1 [K08734]
  MSH6 (105079039): DNA mismatch repair protein Msh6 [K08737]
  BRCA2 (105066311): LOW QUALITY PROTEIN: breast cancer type 2 susceptibility protein [K08775]
  MUS81 (105070696): crossover junction endonuclease MUS81 [K08991; EC 3.1.22.-]
  SLX4 (105064902): structure-specific endonuclease subunit SLX4 (BTB/POZ domain-containing protein 12) [K10484]
  UBE2N (105074993): ubiquitin-conjugating enzyme E2 N [K10580; EC 2.3.2.23]
  HERC2 (105081110): LOW QUALITY PROTEIN: E3 ubiquitin-protein ligase HERC2 [K10595; EC 2.3.2.26]
  BRCA1 (105080080): breast cancer type 1 susceptibility protein isoform X1 [K10605; EC 2.3.2.27]
  RAD18 (105067424): E3 ubiquitin-protein ligase RAD18 [K10627; EC 2.3.2.27]
  RNF8 (105064155): E3 ubiquitin-protein ligase RNF8 [K10667; EC 2.3.2.27]
  BARD1 (105072934): BRCA1-associated RING domain protein 1 [K10683]
  UBE2V2 (105063658): ubiquitin-conjugating enzyme E2 variant [K10704]
  UBE2V1 (105071855): ubiquitin-conjugating enzyme E2 variant [K10704]
  TOPBP1 (105063258): topoisomerase (DNA) II binding protein 1 [K10728]
  RECQL4 (105073859): LOW QUALITY PROTEIN: ATP-dependent DNA helicase Q4 [K10730; EC 5.6.2.4]
  RPA2 (105063431): replication factor A2 [K10739]
  RPA3 (105082590): replication factor A3 [K10740]
  RPA4 (105065935): replication factor A4 [K10741]
  DNA2 (105066366): DNA replication ATP-dependent helicase/nuclease DNA2 [K10742; EC 5.6.2.3, 3.1.-.-]
  EXO1 (105083560): exonuclease 1 [K10746; EC 3.1.-.-]
  LIG1 (105062738): DNA ligase 1 [K10747; EC 6.5.1.1, 6.5.1.6, 6.5.1.7]
  MRE11 (105083495): double-strand break repair protein MRE11 [K10865]
  RAD50 (105082104): DNA repair protein RAD50 [K10866; EC 3.6.-.-]
  NBN (105064739): nibrin [K10867]
  RAD51B (105074701): RAD51-like protein 1 [K10869]
  RAD51C (105065862): RAD51-like protein 2 [K10870]
  RAD52 (105076288): DNA repair and recombination protein RAD52 [K10873]
  RAD54L (105065720): DNA repair and recombination protein RAD54 and RAD54-like protein [K10875; EC 5.6.2.-]
  RAD54B (105079612): DNA repair and recombination protein RAD54B [K10877; EC 5.6.2.-]
  XRCC2 (105067041): DNA-repair protein XRCC2 [K10879]
  XRCC3 (105080023): DNA-repair protein XRCC3 [K10880]
  FANCM (105078451): fanconi anemia group M protein [K10896]
  PALB2 (105073673): partner and localizer of BRCA2 [K10897]
  WRN (105067620): Werner syndrome ATP-dependent helicase [K10900; EC 5.6.2.4]
  BLM (105069084): Bloom syndrome protein [K10901; EC 5.6.2.4]
  RECQL5 (105065647): ATP-dependent DNA helicase Q5 isoform X1 [K10902; EC 5.6.2.4]
  HUS1 (105065151): HUS1 checkpoint protein [K10903]
  ATRIP (105080292): ATR interacting protein [K10905]
  RMI1 (105078786): RecQ-mediated genome instability protein 1 [K10990]
  RAD9A (105070331): cell cycle checkpoint control protein RAD9A [K10994; EC 3.1.11.2]
  RTEL1 (105068459): LOW QUALITY PROTEIN: regulator of telomere elongation helicase 1 [K11136; EC 5.6.2.3]
  105061663: uncharacterized protein LOC105061663 [K11251]
  105061672: histone H2A type 1-A-like [K11251]
  105061673: histone H2A type 1-A [K11251]
  H2AJ (105062250): histone H2A.J [K11251]
  105064565: histone H2A-Bbd type 1-like [K11251]
  105064895: histone H2A, sperm-like [K11251]
  MACROH2A2 (105066347): core histone macro-H2A.2 [K11251]
  105067079: histone H2A-Bbd type 2\/3-like [K11251]
  H2AX (105067793): histone H2AX [K11251]
  H2AZ1 (105067903): histone H2A.Z [K11251]
  H2AC25 (105068102): histone H2A type 3 [K11251]
  105071769: histone H2A type 2-B [K11251]
  105071770: histone H2A type 2-C [K11251]
  105071791: histone H2A type 2-C-like [K11251]
  H2AZ2 (105080532): histone H2A.V [K11251]
  105081211: histone H2A-Bbd type 1-like [K11251]
  MACROH2A1 (105082139): core histone macro-H2A.1 [K11251]
  105082344: histone H2A type 1-A-like [K11251]
  105082405: histone H2A type 2-C-like [K11251]
  H2AB3 (105082466): histone H2A-Bbd type 2\/3-like [K11251]
  105084115: histone H2A type 1 [K11251]
  105084120: histone H2A type 1 [K11251]
  105084125: histone H2A type 1-H [K11251]
  105084127: histone H2A type 1 [K11251]
  105084135: histone H2A type 1-J-like isoform X1 [K11251]
  105084137: histone H2A type 1-like [K11251]
  105084147: histone H2A type 1 [K11251]
  105084156: histone H2A type 1-C-like [K11251]
  105084165: histone H2A type 1-like [K11251]
  105084168: histone H2A type 1 [K11251]
  105084173: histone H2A type 1 [K11251]
  PDS5B (105066221): sister chromatid cohesion protein PDS5 homolog B isoform X1 [K11267]
  PDS5A (105074945): sister chromatid cohesion protein PDS5 homolog A isoform X1 [K11267]
  H1-6 (105061669): histone H1t [K11275]
  H1-0 (105073139): histone H1.0 [K11275]
  H1-10 (105073906): histone H1x [K11275]
  H1-5 (105084118): histone H1.5 [K11275]
  105084149: LOW QUALITY PROTEIN: histone H1.3-like [K11275]
  H1-2 (105084151): histone H1.2 [K11275]
  H1-4 (105084157): histone H1.4 [K11275]
  105084166: LOW QUALITY PROTEIN: histone H1.4-like [K11275]
  H1-1 (105084175): histone H1.1 [K11275]
  BRCC3 (105078529): lys-63-specific deubiquitinase BRCC36 isoform X1 [K11864; EC 3.4.19.-]
  BABAM2 (105063811): BRCA1-A complex subunit BRE [K12173]
  SLX1A (105082843): structure-specific endonuclease subunit SLX1 [K15078; EC 3.6.1.-]
  PIF1 (105069549): ATP-dependent DNA helicase PIF1 [K15255; EC 5.6.2.3]
  GEN1 (105062938): holliday junction resolvase GEN1/YEN1 [K15338; EC 3.1.-.-]
  BRIP1 (105065839): LOW QUALITY PROTEIN: Fanconi anemia group J protein [K15362; EC 5.6.2.3]
  PIAS4 (105078207): E3 SUMO-protein ligase PIAS4 [K16065; EC 2.3.2.27]
  105062788: synaptonemal complex protein 3-like [K19528]
  105062789: synaptonemal complex protein 3-like [K19528]
  SYCP3 (105075040): synaptonemal complex protein 3 isoform X1 [K19528]
  RBBP8 (105071381): DNA endonuclease RBBP8 [K20773; EC 3.1.-.-]
  ABRAXAS1 (105065281): BRCA1-A complex subunit Abraxas [K20774]
  UIMC1 (105062046): BRCA1-A complex subunit RAP80 [K20775]
  BABAM1 (105082545): BRISC and BRCA1-A complex member 1 [K20776]
  RNF168 (105072388): E3 ubiquitin-protein ligase RNF168 [K20779; EC 2.3.2.31]
  MDC1 (105074134): mediator of DNA damage checkpoint protein 1 [K20780]
  TP53BP1 (105077060): tumor suppressor p53-binding protein 1 [K20915]
  NSMCE2 (105082935): E3 SUMO-protein ligase NSE2 [K22756; EC 2.3.2.-]
  FIGNL1 (105065156): fidgetin-like protein 1 [K22766; EC 5.6.2.-]
  SMC5 (105067520): structural maintenance of chromosomes protein 5 [K22803]
  SMC6 (105062937): structural maintenance of chromosomes protein 6 [K22804]
  SPIDR (105063622): DNA repair-scaffolding protein [K22806]
  NSMCE1 (105073658): non-structural maintenance of chromosomes element 1 homolog [K22817; EC 2.3.2.27]
  NSMCE3 (105075142): non-structural maintenance of chromosomes element 3 [K22823]
  NSMCE4A (105080792): non-structural maintenance of chromosomes element 4 [K22825]
  ZSWIM7 (105084015): zinc finger SWIM domain-containing protein 7 [K25770]
